One subsystem of 244292.6 (emmamglass/ProbioticsAndWomensHealth), a genome-scale metabolic model of Mycobacterium nebraskense: 5 reactions and 17 genes.
The model file names no subsystems; reactions are grouped by the subsystem or pathway that their identifiers have in BiGG, VMH, KEGG or MetaCyc, so a group may be only a fragment of its pathway.
The model names genes by KEGG entries, such as kro:BVG79_01230. These are probably homologs, not this organism's own genes.

- (R)-3-Hydroxybutanoate + NAD <=> NADH + H+ + Acetoacetate in the cytosol. 3-Hydroxybutanoate:Nad+ Oxidoreductase, Glyoxysome (EC 1.1.1.30), encoded by kro:BVG79_01230.
- Acetoacetate + Succinyl-CoA <=> Succinate + Acetoacetyl-CoA in the cytosol. Succinyl-Coa:Acetoacetate Coa-Transferase (EC 2.8.3.5), encoded by mkn:MKAN_05630 or mkn:MKAN_05640 or bfv:C628_06315 or mit:OCO_46970.
- H2O + Acetyl-CoA + Acetoacetyl-CoA => HMG-CoA + CoA + H+ in the cytosol. Hydroxymethylglutaryl Coa Synthase, Mitochondrial (EC 2.3.3.10, 4.1.3.5), encoded by haln:B4589_001180 or pasa:BAOM_2188 or abai:IMCC26256_111793 or amyy:YIM_21935 or dgi:Desgi_0468 or nou:Natoc_0757 or cai:Caci_5351 or tcu:Tcur_2714 or mav:MAV_5080 or nmg:Nmag_4021.
- HMG-CoA => Acetyl-CoA + Acetoacetate in the cytosol. Hydroxymethylglutaryl Coenzyme A Lyase (EC 4.1.3.4), encoded by mmm:W7S_19385.
- H+ + Acetoacetate => Acetone + CO2 in the cytosol. Acetoacetate Carboxy-Lyase (Acetone-Forming) (EC 4.1.1.4), encoded by mid:MIP_05085.

Subsystem: Synthesis and degradation of ketone bodies